# Cytoskeleton organisation > microfilament network > actin polymerisation > SCAR/WAVE ARP2/3-activating complex > component ABIL

Organism: Oryza sativa Kitaake
Source: MapMan bin assignment (PLAZA 5.0)

Genes assigned to this bin (5):
- OsKitaake01g247300
- OsKitaake01g096400
- OsKitaake05g279600
- OsKitaake01g206000
- OsKitaake01g333500

Identifier: 20.2.2.2.5
Parent bin: Cytoskeleton organisation > microfilament network > actin polymerisation > SCAR/WAVE ARP2/3-activating complex
